# Amino acid metabolism > biosynthesis > aspartate family > aspartate-derived amino acids > lysine > diaminopimelate epimerase

Organism: Erigeron canadensis
Source: MapMan bin assignment (PLAZA 5.0)

Genes assigned to this bin (1):
- ECA238G1409

Identifier: 4.1.2.2.3.4
Parent bin: Amino acid metabolism > biosynthesis > aspartate family > aspartate-derived amino acids > lysine
